Organism: Fragaria vesca
Source: MapMan bin assignment (PLAZA 5.0)

Genes assigned to this bin (1):
- FvH4_4g10360

MapMan bin: Cytoskeleton organisation > cytoskeleton-plasma membrane-cell wall interface > microtubule - plasma membrane linkage regulator (IQD13)
Identifier: 20.6.2
Parent bin: Cytoskeleton organisation > cytoskeleton-plasma membrane-cell wall interface
